Organism: Neobacillus bataviensis. Proteins placed by automatic annotation (unreviewed entries).

Sub-pathway: 2-amino-4-hydroxy-6-hydroxymethyl-7,8-dihydropteridine diphosphate from 7,8-dihydroneopterin triphosphate
Step 3 of 4: dihydroneopterin aldolase (EC 4.1.2.25). Genes: FB550_1276 (A0A561CE79)
  7,8-dihydroneopterin = 6-hydroxymethyl-7,8-dihydropterin + glycolaldehyde [RHEA:10540]
Step 4 of 4: 2-amino-4-hydroxy-6-hydroxymethyldihydropteridine diphosphokinase (EC 2.7.6.3). Genes: FB550_1275 (A0A561CEJ2)
  6-hydroxymethyl-7,8-dihydropterin + ATP = (7,8-dihydropterin-6-yl)methyl diphosphate + AMP + H(+) [RHEA:11412]

Sub-pathway: 7,8-dihydrofolate from 2-amino-4-hydroxy-6-hydroxymethyl-7,8-dihydropteridine diphosphate and 4-aminobenzoate
Step 1 of 2: dihydropteroate synthase (EC 2.5.1.15). Genes: FB550_1277 (A0A561CEG0)
  (7,8-dihydropterin-6-yl)methyl diphosphate + 4-aminobenzoate = 7,8-dihydropteroate + diphosphate [RHEA:19949]

Sub-pathway: 5,6,7,8-tetrahydrofolate from 7,8-dihydrofolate
Step 1 of 1: dihydrofolate reductase (EC 1.5.1.3). Genes: FB550_102108 (A0A561DRW4)
  (6S)-5,6,7,8-tetrahydrofolate + NADP(+) = 7,8-dihydrofolate + NADPH + H(+) [RHEA:15009]

Pathway: tetrahydrofolate biosynthesis (cofactor biosynthesis) in Neobacillus bataviensis.
